A KEGG organism pathway
Organism: Mandrillus leucophaeus (drill) (Eukaryotes > Animals > Mammals > Primates)
Genes are placed on KEGG's reference pathway by orthology. The organism may not use every step.

Interactions and regulation (reference wiring, genes placed by orthology):
KIT activates PIK3CA group (PIK3CA, PIK3CD, PIK3CB, PIK3R3, PIK3R1, PIK3R2), GRB2 and STAT3/STAT5A/105553080 [STAT5B].
GRB2 activates SOS1/SOS2.
SOS1/SOS2 activates HRAS/KRAS/NRAS.
HRAS/KRAS/NRAS activates PIK3CA group and BRAF/RAF1/ARAF.
PIK3CA group is linked to AKT3/AKT1/AKT2 via Phosphatidylinositol-3,4,5-trisphosphate.
AKT3/AKT1/AKT2 activates CHUK/IKBKB/IKBKG and MTOR by phosphorylation.
AKT3/AKT1/AKT2 inhibits BAD by phosphorylation.
CHUK/IKBKB/IKBKG acts indirectly on NFKB1/RELA.
MTOR activates RPS6KB1/RPS6KB2.
BRAF/RAF1/ARAF activates MAP2K1/MAP2K2 by phosphorylation.
MAP2K1/MAP2K2 activates MAPK3/MAPK1 by phosphorylation.
STAT3/STAT5A/105553080 [STAT5B] induces expression of PIM1 and PIM2.
FLT3 activates PIK3CA group, GRB2 and STAT3/STAT5A/105553080 [STAT5B].
FLT3 inhibits SPI1.
SPI1 has lost its interaction with CD14, ITGAM and FCGR1A.
NRAS activates PIK3CA group and BRAF/RAF1/ARAF.
KRAS activates PIK3CA group and BRAF/RAF1/ARAF.
RUNX1 has lost its interaction with CSF1R, MPO, CSF2 and IL3.
RUNX1/RUNX1T1 inhibits SPI1.
RUNX1/RUNX1T1 induces expression of JUP.
JUP induces expression of CCND1, MYC and PPARD.
JUP binds TCF7 group (TCF7, TCF7L1, TCF7L2, LEF1).
SPI1 has lost its interaction with CSF1R.
RARA/PML induces expression of CCNA1/CCNA2, JUP, RARA/ZBTB16 and MYC.
RARA/PML inhibits SPI1.
RARA/PML represses expression of CEBPE and 105542253 [BCL2A1].
RARA/ZBTB16 induces expression of CCNA1/CCNA2 and JUP.
RARA/ZBTB16 represses expression of DUSP6.

Genes:
PIK3CA (105539923): phosphatidylinositol 4,5-bisphosphate 3-kinase catalytic subunit alpha isoform [K00922; EC 2.7.1.153]
PIK3CD (105549588): phosphatidylinositol 4,5-bisphosphate 3-kinase catalytic subunit delta isoform [K00922; EC 2.7.1.153]
PIK3CB (105552763): phosphatidylinositol 4,5-bisphosphate 3-kinase catalytic subunit beta isoform [K00922; EC 2.7.1.153]
BAD (105549098): bcl2-associated agonist of cell death [K02158]
105542253: hematopoietic Bcl-2-related protein A1 [K02162]
NFKB1 (105548314): nuclear factor NF-kappa-B p105 subunit isoform X1 [K02580]
TCF7 (105531321): transcription factor 7 isoform X1 [K02620]
PER2 (105539844): period circadian protein homolog 2 [K02633]
PIK3R3 (105531763): phosphatidylinositol 3-kinase regulatory subunit gamma isoform X1 [K02649]
PIK3R1 (105543389): phosphatidylinositol 3-kinase regulatory subunit alpha isoform X1 [K02649]
PIK3R2 (105547376): phosphatidylinositol 3-kinase regulatory subunit beta [K02649]
HRAS (105549333): GTPase HRas isoform X1 [K02833]
SOS1 (105551898): son of sevenless homolog 1 [K03099]
SOS2 (105553627): son of sevenless homolog 2 [K03099]
GRB2 (105538707): growth factor receptor-bound protein 2 isoform X1 [K04364]
BRAF (105550515): serine/threonine-protein kinase B-raf [K04365; EC 2.7.11.1]
RAF1 (105542175): RAF proto-oncogene serine/threonine-protein kinase isoform X1 [K04366; EC 2.7.11.1]
MAP2K1 (105530797): dual specificity mitogen-activated protein kinase kinase 1 [K04368; EC 2.7.12.2]
MAP2K2 (105530027): dual specificity mitogen-activated protein kinase kinase 2 [K04369; EC 2.7.12.2]
MAPK3 (105541405): mitogen-activated protein kinase 3 isoform X1 [K04371; EC 2.7.11.24]
MAPK1 (105544764): mitogen-activated protein kinase 1 [K04371; EC 2.7.11.24]
MYC (105537628): myc proto-oncogene protein [K04377]
CD14 (105528349): monocyte differentiation antigen CD14 isoform X1 [K04391]
AKT3 (105540494): RAC-gamma serine/threonine-protein kinase isoform X1 [K04456; EC 2.7.11.1]
AKT1 (105541755): RAC-alpha serine/threonine-protein kinase [K04456; EC 2.7.11.1]
AKT2 (105542359): RAC-beta serine/threonine-protein kinase [K04456; EC 2.7.11.1]
CHUK (105537745): inhibitor of nuclear factor kappa-B kinase subunit alpha [K04467; EC 2.7.11.10]
TCF7L1 (105528862): transcription factor 7-like 1 [K04490]
TCF7L2 (105530146): transcription factor 7-like 2 isoform X1 [K04491]
LEF1 (105546575): lymphoid enhancer-binding factor 1 isoform X1 [K04492]
CCND1 (105544506): G1/S-specific cyclin-D1 [K04503]
PPARD (105544208): peroxisome proliferator-activated receptor delta [K04504]
RPS6KB1 (105539063): ribosomal protein S6 kinase beta-1 isoform X1 [K04688; EC 2.7.11.1]
RPS6KB2 (105544470): ribosomal protein S6 kinase beta-2 [K04688; EC 2.7.11.1]
STAT3 (105552958): signal transducer and activator of transcription 3 [K04692]
PIM1 (105544243): serine/threonine-protein kinase pim-1 [K04702; EC 2.7.11.1]
RELA (105528449): transcription factor p65 isoform X1 [K04735]
IL3 (105531358): interleukin-3 [K04736]
CSF1R (105543435): macrophage colony-stimulating factor 1 receptor [K05090; EC 2.7.10.1]
KIT (105548468): mast/stem cell growth factor receptor Kit isoform X1 [K05091; EC 2.7.10.1]
FLT3 (105553811): receptor-type tyrosine-protein kinase FLT3 [K05092; EC 2.7.10.1]
CSF2 (105531357): granulocyte-macrophage colony-stimulating factor [K05427]
ITGAM (105541472): integrin alpha-M isoform X1 [K06461]
FCGR1A (105549784): high affinity immunoglobulin gamma Fc receptor I isoform X1 [K06498]
CCNA1 (105548801): cyclin-A1 [K06627]
CCNA2 (105551507): cyclin-A2 [K06627]
MTOR (105551388): serine/threonine-protein kinase mTOR [K07203; EC 2.7.11.1]
IKBKB (105554929): inhibitor of nuclear factor kappa-B kinase subunit beta [K07209; EC 2.7.11.10]
IKBKG (105534277): LOW QUALITY PROTEIN: NF-kappa-B essential modulator [K07210]
KRAS (105550009): GTPase KRas [K07827]
NRAS (105554356): GTPase NRas isoform X1 [K07828]
RUNX1 (105553168): runt-related transcription factor 1 [K08367]
RARA (105553040): retinoic acid receptor alpha isoform X1 [K08527]
PIM2 (105547715): serine/threonine-protein kinase pim-2 [K08806; EC 2.7.11.1]
ARAF (105541693): serine/threonine-protein kinase A-Raf [K08845; EC 2.7.11.1]
SPI1 (105554821): transcription factor PU.1 [K09438]
CEBPE (105547184): CCAAT/enhancer binding protein (C/EBP), epsilon [K10051]
RUNX1T1 (105538706): CBFA2/RNUX1 translocation partner 1 [K10053]
PML (105529856): protein PML isoform X1 [K10054; EC 2.3.2.-]
ZBTB16 (105537434): zinc finger and BTB domain-containing protein 16 [K10055]
JUP (105552975): junction plakoglobin [K10056]
MPO (105539090): myeloperoxidase [K10789; EC 1.11.2.2]
STAT5A (105552959): signal transducer and activator of transcription 5A [K11223]
105553080: signal transducer and activator of transcription 5B [K11224]
DUSP6 (105545860): dual specificity protein phosphatase 6 [K21946; EC 3.1.3.16, 3.1.3.48]

This pathway is Acute myeloid leukemia - Mandrillus leucophaeus (drill).
KEGG pathway mleu05221
Class: Human Diseases > Cancer: specific types
